Glycogen metabolism in Daphoenositta chrysoptera

Class: Glycan biosynthesis. Proteins placed by automatic annotation (unreviewed entries).

Other members. Genes: Phka1 (DAPCHR_R02431, A0A7K6FLE7), Phka2 (DAPCHR_R05563, A0A7K6FLQ9), Phkb (DAPCHR_R00655, A0A7K6FPC7)
